Transferases: glycosyltransferases (EC 2.4) in the metabolic network rhea_DEIRA of Deinococcus radiodurans (strain ATCC 13939 / DSM 20539 / JCM 16871 / CCUG 27074 / LMG 4051 / NBRC 15346 / NCIMB 9279 / VKM B-1422 / R1)

- nicotinate-nucleotide--dimethylbenzimidazole phosphoribosyltransferase: nicotinate beta-D-ribonucleotide + 5,6-dimethylbenzimidazole <=> alpha-ribazole 5'-phosphate + H(+) + nicotinate [generic compartment 1]. Genes: cobT. EC 2.4.2.21
- purine-nucleoside phosphorylase: alpha-D-ribose 1-phosphate + hypoxanthine <=> inosine + phosphate [generic compartment 1]. Genes: pgeF. EC 2.4.2.1, 2.4.2.28
- purine-nucleoside phosphorylase: alpha-D-ribose 1-phosphate + adenine <=> adenosine + phosphate [generic compartment 1]. Genes: pgeF. EC 2.4.2.1, 2.4.2.28
- ATP phosphoribosyltransferase: diphosphate + 1-(5-phospho-beta-D-ribosyl)-ATP <=> 5-phospho-alpha-D-ribose 1-diphosphate + ATP [generic compartment 1]. Genes: hisG. EC 2.4.2.17
- starch synthase: [(1->4)-alpha-D-glucosyl](n) + ADP-alpha-D-glucose <=> [(1->4)-alpha-D-glucosyl](n+1) + ADP [generic compartment 1]. Genes: E5E91_RS03050. EC 2.4.1.21
- tRNA-guanosine(34) preQ1 transglycosylase: guanosine(34) in tRNA + 7-aminomethyl-7-carbaguanine <=> 7-aminomethyl-7-carbaguanosine(34) in tRNA + guanine [generic compartment 1]. Genes: tgt. EC 2.4.2.29
- S-adenosylmethionine:tRNA ribosyltransferase-isomerase: 7-aminomethyl-7-carbaguanosine(34) in tRNA + S-adenosyl-L-methionine <=> epoxyqueuosine(34) in tRNA + adenine + L-methionine [generic compartment 1]. Genes: queA. EC 2.4.99.17
- S-methyl-5'-thioadenosine phosphorylase: S-methyl-5'-thioadenosine + phosphate <=> 5-(methylsulfanyl)-alpha-D-ribose 1-phosphate + adenine [generic compartment 1]. Genes: pgeF. EC 2.4.2.28
- orotate phosphoribosyltransferase: orotidine 5'-phosphate + diphosphate <=> 5-phospho-alpha-D-ribose 1-diphosphate + orotate [generic compartment 1]. Genes: pyrE. EC 2.4.2.10
- xanthine phosphoribosyltransferase: XMP + diphosphate <=> 5-phospho-alpha-D-ribose 1-diphosphate + xanthine [generic compartment 1]. Genes: xpt. EC 2.4.2.22
- anthranilate phosphoribosyltransferase: diphosphate + N-(5-phospho-beta-D-ribosyl)anthranilate <=> 5-phospho-alpha-D-ribose 1-diphosphate + anthranilate [generic compartment 1]. Genes: trpD. EC 2.4.2.18
- undecaprenyldiphospho-muramoylpentapeptide beta-N-acetylglucosaminyltransferase: UDP + di-trans,octa-cis-undecaprenyl diphospho-[N-acetyl-alpha-D-glucosaminyl-(1->4)]-N-acetyl-alpha-D-muramoyl-L-alanyl-D-glutamyl-meso-2,6-diaminopimeloyl-D-alanyl-D-alanine + H(+) <=> UDP-N-acetyl-alpha-D-glucosamine + di-trans,octa-cis-undecaprenyl diphospho-N-acetyl-alpha-D-muramoyl-L-alanyl-D-glutamyl-meso-2,6-diaminopimeloyl-D-alanyl-D-alanine [generic compartment 1]. Genes: murG. EC 2.4.1.227
- uracil phosphoribosyltransferase: diphosphate + UMP <=> 5-phospho-alpha-D-ribose 1-diphosphate + uracil [generic compartment 1]. Genes: pyrR or DR_1563. EC 2.4.2.9
